Organism: Neorickettsia sennetsu Miyayama, genome GCF_000013165.1 (Alphaproteobacteria); 1 of 11 orthologous groups of one pathway present.

- PrsA, Phosphoribosylpyrophosphate synthetase (COG0462; EC 2.7.6.1): NSE_RS03320 (WP_011452194.1, 305 aa)
Not found in this genome: HisG (COG0040), HisI2 (COG0140), HisI1 (COG0139), HisA (COG0106), HisF (COG0107), HisH (COG0118), HisB2 (COG0131), HisB1/GmhB (COG0241), HIS2 (COG1387), HisD (COG0141)

Pathway or system: Histidine biosynthesis.
